salidroside biosynthesis

Organism: Panicum virgatum
Source: SwitchgrassCyc enzyme list, placed on PMN pathways by enzyme name (computationally predicted pathway/genome database)

Identifier: PWY-6802
Pathway class: Secondary Metabolite Biosynthesis
Evidence in the reference record: computational

Summary (from the reference record of this pathway):
salidroside is an important pharmaceutical compound isolated from Rhodiola species. These species are mainly found in alpine regions of Asia and Scandinavia. salidroside is an adaptogen with medicinal properties such as anti-fatigue, anti-senescence and anti-radiation effects. Natural habitats are limiting for its continuous supply and the cultivation of this plant requires 4-5 years, therefore, alternate ways to produce salidroside have been explored using in vitro studies. salidroside is a phenylethanoid glycoside and is derived from phenylalanine or L-tyrosine. Over expression of PAL gene did not increase salidroside production as shown in this study [PMID 18426479]. salidroside production, using Rhodiola sachalinensis hairy roots induced by Agrobacterium rhizogenes gave promising yields. The optimal concentration of the precursors; tyrosol, phenylalanine and L-tyrosine along with elicitor concentration was established in this study [PMID 17329834]. salidroside is mainly found in the roots. The glycosylation of tyrosol is the final step of the biosynthesis of salidroside, the glycosyltransferases responsible for salidroside biosynthesis have been isolated [PMID 21497865] and [PMID 17333022]. The biosynthesis of tyrosol was worked out latter; its precursor was thought to be tyramine, which is synthesized from L-tyrosine. The isolation and over expression of a tyrosine decarboxylase resulted in the increase in tyrosol and salidroside production, indicating its role in the biosynthesis of salidroside [PMID 21538102]. Further, in this study [PMID 15227984] it has been shown that red light promotes salidroside production but decreases the plant biomass.

Steps:
1. L-tyrosine + H+ => tyramine + CO2 (EC 4.1.1.28, 4.1.1.25; TYROSINE-DECARBOXYLASE-RXN)
   enzyme: tyrosine decarboxylase, encoded by Pavir.8KG234709, Pavir.8KG233600, Pavir.5NG517700, Pavir.9KG163552, Pavir.9KG651701, Pavir.3KG560650, Pavir.3KG355300, Pavir.5KG563800, Pavir.9NG389800, Pavir.9NG716300
2. tyramine + dioxygen + H2O => (4-hydroxyphenyl)acetaldehyde + ammonium + hydrogen peroxide (EC 1.4.3.4; RXN-5821)
   no enzyme is linked to this step in the database
3. H+ + (4-hydroxyphenyl)acetaldehyde + NADH => 4-tyrosol + NAD+ (EC 1.1.1.1; RXN3O-4113)
   no enzyme is linked to this step in the database
4. 4-tyrosol + UDP-α-D-glucose => salidroside + UDP + H+ (RXN-12370)
   no enzyme is linked to this step in the database

Genes (10): Pavir.8KG234709, Pavir.8KG233600, Pavir.5NG517700, Pavir.9KG163552, Pavir.9KG651701, Pavir.3KG560650, Pavir.3KG355300, Pavir.5KG563800, Pavir.9NG389800, Pavir.9NG716300
